MapMan bin: Cytoskeleton organisation > plastid movement > WEB1-PMI2 actin filament reorganisation complex
Species: Zostera marina
Database: MapMan bin assignment (PLAZA 5.0)
Identifier: 20.5.7
Parent bin: Cytoskeleton organisation > plastid movement
Child terms with annotated genes: Cytoskeleton organisation > plastid movement > WEB1-PMI2 actin filament reorganisation complex > component WEB1 (1); Cytoskeleton organisation > plastid movement > WEB1-PMI2 actin filament reorganisation complex > component PMI2 (1)

Cytoskeleton organisation > plastid movement > WEB1-PMI2 actin filament reorganisation complex > component WEB1 (1):
Zosma03g35060

Cytoskeleton organisation > plastid movement > WEB1-PMI2 actin filament reorganisation complex > component PMI2 (1):
- Zosma01g11270
